A pathway in Gallus gallus.

Interactions (the order is not curated; it follows the arrows of the diagram):
1. nucleus leads to ROS
2. ROS leads to MAP2K1
3. ROS leads to MAPK11
4. ROS leads to MAPK8
5. ROS leads to [Apoptosis]
6. H-RAS leads to RAF1
7. RAF1 leads to MAP2K1
8. TGFB1I1 leads to SRC
9. SRC leads to PTK2
10. PTK2 leads to SOS1
11. PTK2 leads to PIK3CD
12. PTK2 leads to MAPK3
13. SOS1 leads to KRAS
14. PIK3CD leads to AKT3
15. AKT3 leads to [Proliferation]
16. MAPK3 leads to [Apoptosis]
17. MAPK3 leads to [Inflammation]
18. MAPK3 leads to [Proliferation]
19. [Inflammation] -- AREG
20. AREG leads to EGFR
21. ROS leads to ROS
22. MAP2K2 leads to MAPK3
23. MAPK10 leads to [Apoptosis]
24. MAPK14 leads to [Apoptosis]
25. FN1 leads to (PELO, ITGB1)
26. (PELO, ITGB1) leads to FN1
27. (PELO, ITGB1) leads to COL1A1
28. (PELO, ITGB1) leads to PIK3CD
29. (PELO, ITGB1) leads to ([Migration], [Angiogenesis], [Differentiation])
30. COL1A1 leads to (PELO, ITGB1)

Also drawn, without a connecting line: TLN1; GRB2; N-RAS; MAPK12; MAPK9; MAPK13

Genes and proteins (28): FN1, AREG, COL1A1, PELO, H-RAS, EGFR, N-RAS, KRAS, RAF1, MAP2K1, MAP2K2, MAPK3, MAPK8, MAPK9, MAPK10, MAPK12, MAPK13, MAPK14, MAPK11, ITGB1, TLN1, TGFB1I1, SRC, PTK2, SOS1, GRB2, PIK3CD, AKT3

Metabolites: ROS (Wikidata Q424361)

This is the pathway: Nanoparticle-mediated activation of receptor signaling
Gallus gallus pathway, WikiPathways WP2643
This pathway was inferred from Homo sapiens pathway WP2643.gpml (WP2643_r137818) with a 100.0% conversion rate.
Classified as: signaling pathway; nanomaterial response pathway

Nanoparticle-mediated activation of receptor signaling. Several NP formulations were shown to interact with cellular receptors such as the EGFR and integrins, inducing cellular phenotypes such as proliferation, apoptosis, differentiation, and migration. In lung epithelial cells, NPs interact with both EGFR and integrins, leading to cell proliferation via activation of PI3K and AKT. NPs were shown to activate the EGFR, leading in parallel to apoptosis and proliferation, and oncogenic Ras mutations might influence these effects. Interestingly, while integrin-mediated activation of ERK was instrumental for proliferation, apoptosis was mediated via activation of JNK. In addition, NPs (PM2.5) are able to bind the EGFR to activate the MAPK signaling cascade. Activation of ERK leads to the expression and secretion of the epidermal growth factor amphiregulin, thus forming an autocrine loop, which might be instrumental for sustained inflammatory responses. Nanoparticles are depicted as red circles.


Proteins on this pathway have targeted assays available via the CPTAC Assay Portal.

Linked pathways: Apoptosis; Proliferation; Inflammation; Migration; Angiogenesis; Differentiation
Diagram labels: Integrin; Endocytosis of NP; NP-induced extracellular ROS production; Receptor-mediated NP uptake; Autocrine loop
References:
- Rauch J et al. (2013) Big signals from small particles: regulation of cell signaling pathways by nanoparticles. Chem Rev. PMID 23428231